# Lipopolysaccharide biosynthesis - Humulus lupulus (common hop)
KEGG pathway hlp00540
Organism: Humulus lupulus (common hop) (Eukaryotes > Plants > Eudicots > Hemp family)
The steps and any description are KEGG's general ones. This genome's genes are matched to them by orthology.
Only part of this genome's gene assignments is listed here.
Class: Metabolism > Glycan biosynthesis and metabolism

[KDO2-lipid A biosynthesis, Raetz pathway, LpxL-LpxM type (module M00060, partly present)]
1. UDP-N-acetyl-alpha-D-glucosamine => UDP-3-O-(3-hydroxytetradecanoyl)-N-acetylglucosamine. (3R)-3-Hydroxytetradecanoyl-[acyl-carrier protein] + UDP-N-acetyl-alpha-D-glucosamine <=> Acyl-carrier protein + UDP-3-O-(3-hydroxytetradecanoyl)-N-acetylglucosamine (R04567, EC 2.3.1.129). Catalysed by UDP-N-acetylglucosamine acyltransferase: 133797194.
2. UDP-3-O-(3-hydroxytetradecanoyl)-N-acetylglucosamine => UDP-3-O-(3-hydroxytetradecanoyl)-D-glucosamine. UDP-3-O-(3-hydroxytetradecanoyl)-N-acetylglucosamine + H2O <=> UDP-3-O-(3-hydroxytetradecanoyl)-D-glucosamine + Acetate (R04587, EC 3.5.1.108). Catalysed by UDP-3-O-[3-hydroxymyristoyl] N-acetylglucosamine deacetylase: 133822026.
3. UDP-3-O-(3-hydroxytetradecanoyl)-D-glucosamine => UDP-2,3-bis(3-hydroxytetradecanoyl)glucosamine. UDP-3-O-(3-hydroxytetradecanoyl)-D-glucosamine + (3R)-3-Hydroxytetradecanoyl-[acyl-carrier protein] <=> UDP-2,3-bis(3-hydroxytetradecanoyl)glucosamine + Acyl-carrier protein (R04550, EC 2.3.1.191). Catalysed by UDP-3-O-[3-hydroxymyristoyl] glucosamine N-acyltransferase: 133794320.
4. UDP-2,3-bis(3-hydroxytetradecanoyl)glucosamine => Lipid X. Reaction R04549.
5. UDP-2,3-bis(3-hydroxytetradecanoyl)glucosamine + Lipid X => Lipid A disaccharide. UDP-2,3-bis(3-hydroxytetradecanoyl)glucosamine + Lipid X <=> UDP + Lipid A disaccharide (R04606, EC 2.4.1.182). Catalysed by lipid-A-disaccharide synthase: 133818440.
6. Lipid A disaccharide => 2,3,2'3'-Tetrakis(3-hydroxytetradecanoyl)-D-glucosaminyl-1,6-beta-D-glucosamine 1,4'-bisphosphate. ATP + Lipid A disaccharide <=> ADP + 2,3,2'3'-Tetrakis(3-hydroxytetradecanoyl)-D-glucosaminyl-1,6-beta-D-glucosamine 1,4'-bisphosphate (R04657, EC 2.7.1.130). Catalysed by tetraacyldisaccharide 4'-kinase: 133782408.
7. 2,3,2'3'-Tetrakis(3-hydroxytetradecanoyl)-D-glucosaminyl-1,6-beta-D-glucosamine 1,4'-bisphosphate => 3-Deoxy-D-manno-octulosonyl-lipid IV(A). 2,3,2'3'-Tetrakis(3-hydroxytetradecanoyl)-D-glucosaminyl-1,6-beta-D-glucosamine 1,4'-bisphosphate + CMP-3-deoxy-D-manno-octulosonate <=> 3-Deoxy-D-manno-octulosonyl-lipid IV(A) + CMP (R04658, EC 2.4.99.12). Catalysed by 3-deoxy-D-manno-octulosonic-acid transferase: 133831254.
8. 3-Deoxy-D-manno-octulosonyl-lipid IV(A) => KDO2-lipid IVA. 3-Deoxy-D-manno-octulosonyl-lipid IV(A) + CMP-3-deoxy-D-manno-octulosonate <=> KDO2-lipid IVA + CMP (R05074, EC 2.4.99.13). Catalysed by 3-deoxy-D-manno-octulosonic-acid transferase: 133831254.
9. KDO2-lipid IVA => Lauroyl-KDO2-lipid IV(A). Reaction R05146.
10. Lauroyl-KDO2-lipid IV(A) => KDO2-lipid A. Reaction R05075.

[Further reactions]
3-Deoxy-D-manno-octulosonyl-lipid IV(A) + CMP-3-deoxy-D-manno-octulosonate <=> Di[3-deoxy-D-manno-octulosonyl]-lipid IV(A) + CMP (R06285, EC 2.4.99.13). Catalysed by 3-deoxy-D-manno-octulosonic-acid transferase: 133831254.
